Cell cycle organisation > mitosis and meiosis > meiotic recombination > meiotic double strand break initiation > meiotic topoisomerase-VI complex > accessory component MIDGET
Cenchrus purpureus, MapMan bin assignment (PLAZA 5.0)

Identifier: 13.3.5.2.1.3
Parent bin: Cell cycle organisation > mitosis and meiosis > meiotic recombination > meiotic double strand break initiation > meiotic topoisomerase-VI complex

Genes assigned to this bin (2):
- GWHGAORA058322
- GWHGAORA015306
